Arginine and proline metabolism - Anopheles stephensi (Asian malaria mosquito)
KEGG pathway aste00330
Organism: Anopheles stephensi (Asian malaria mosquito) (Eukaryotes > Animals > Insects > Diptera)
Genes are placed on KEGG's reference pathway by orthology. The organism may not use every step.
Class: Metabolism > Amino acid metabolism

## Proline metabolism (module M00972, complete in this genome)
(1) L-Ornithine <=> L-Glutamate 5-semialdehyde. L-Ornithine + 2-Oxoglutarate <=> L-Glutamate 5-semialdehyde + L-Glutamate (R00667, EC 2.6.1.13). Catalysed by ornithine--oxo-acid transaminase: Oat (118512335).
(2) L-Glutamate 5-semialdehyde <=> (S)-1-Pyrroline-5-carboxylate. L-Glutamate 5-semialdehyde <=> (S)-1-Pyrroline-5-carboxylate + H2O (R03314). Non-enzymatic.
(3) (S)-1-Pyrroline-5-carboxylate <=> L-Proline. L-Proline + NAD+ <=> (S)-1-Pyrroline-5-carboxylate + NADH + H+ (R01248, EC 1.5.1.2). Catalysed by pyrroline-5-carboxylate reductase: P5cr (118508454), P5cr-2 (118509748). Alternatively: L-Proline + NADP+ <=> (S)-1-Pyrroline-5-carboxylate + NADPH + H+ (R01251, EC 1.5.1.2). Catalysed by pyrroline-5-carboxylate reductase: P5cr, P5cr-2.
(4) L-Proline => (S)-1-Pyrroline-5-carboxylate. L-Proline + Quinone <=> (S)-1-Pyrroline-5-carboxylate + Hydroquinone (R01253, EC 1.5.5.2). Catalysed by proline dehydrogenase: slgA (118502517).

## Proline biosynthesis, glutamate => proline (module M00015, complete in this genome)
(1) L-Glutamate => L-Glutamyl 5-phosphate. ATP + L-Glutamate <=> ADP + L-Glutamyl 5-phosphate (R00239, EC 2.7.2.11). Catalysed by delta-1-pyrroline-5-carboxylate synthetase: P5CS (118505324).
(2) L-Glutamyl 5-phosphate => L-Glutamate 5-semialdehyde. L-Glutamate 5-semialdehyde + Orthophosphate + NADP+ <=> L-Glutamyl 5-phosphate + NADPH + H+ (R03313, EC 1.2.1.41). Catalysed by delta-1-pyrroline-5-carboxylate synthetase: P5CS.
(3) L-Glutamate 5-semialdehyde <=> (S)-1-Pyrroline-5-carboxylate. L-Glutamate 5-semialdehyde <=> (S)-1-Pyrroline-5-carboxylate + H2O (R03314). Non-enzymatic.
(4) (S)-1-Pyrroline-5-carboxylate <=> L-Proline. Reaction R01251 (P5cr, P5cr-2), as in step 3 of module M00972.

## Polyamine biosynthesis, arginine => ornithine => putrescine (module M00134, complete in this genome)
(1) L-Arginine => L-Ornithine. L-Arginine + H2O <=> L-Ornithine + Urea (R00551, EC 3.5.3.1). Catalysed by arginase: arg (118511697).
(2) L-Ornithine => Putrescine. L-Ornithine <=> Putrescine + CO2 (R00670, EC 4.1.1.17). Catalysed by ornithine decarboxylase: 118503047, 118503134, 118503135, 118503136, 118503394, 118503396, 118509905.

## Polyamine biosynthesis, arginine => agmatine => putrescine => spermidine (module M00133, partly present)
(1) L-Arginine => Agmatine. Reaction R00566. No gene is listed for this step.
(2) Agmatine => Putrescine. Reaction R01157. No gene is listed for this step.
(3) New starting compound: S-Adenosyl-L-methionine => S-Adenosylmethioninamine. S-Adenosyl-L-methionine + H+ <=> S-Adenosylmethioninamine + CO2 (R00178, EC 4.1.1.50). Catalysed by S-adenosylmethionine decarboxylase: SamDC (118511651).
(4) S-Adenosylmethioninamine + Putrescine => Spermidine. S-Adenosylmethioninamine + Putrescine <=> 5'-Methylthioadenosine + Spermidine (R01920, EC 2.5.1.16). Catalysed by spermidine synthase: SpdS (118507976).

## GABA biosynthesis, eukaryotes, putrescine => GABA (module M00135, partly present)
(1) Putrescine => N-Acetylputrescine. Reaction R01156. No gene is listed for this step.
(2) N-Acetylputrescine => N4-Acetylaminobutanal. N-Acetylputrescine + H2O + Oxygen <=> N4-Acetylaminobutanal + Ammonia + Hydrogen peroxide (R04025, EC 1.4.3.4). Catalysed by monoamine oxidase: shps (118504198).
(3) N4-Acetylaminobutanal => 4-Acetamidobutanoate. N4-Acetylaminobutanal + NAD+ + H2O <=> 4-Acetamidobutanoate + NADH + H+ (R05050, EC 1.2.1.3). Catalysed by aldehyde dehydrogenase (NAD+): 118504718, Aldh (118507569), 118512037; aldehyde dehydrogenase family 7 member A1: Aldh7A1 (118503935).
(4) 4-Acetamidobutanoate => 4-Aminobutanoate. Reaction R01987. No gene is listed for this step.

## Further reactions
- L-Glutamate 5-semialdehyde => L-Glutamate. L-Glutamate 5-semialdehyde + NADP+ + H2O <=> L-Glutamate + NADPH + H+ (R13148, EC 1.2.1.88). Catalysed by 1-pyrroline-5-carboxylate dehydrogenase: P5CDh1 (118507908).
- L-Arginine => L-Arginine phosphate. ATP + L-Arginine <=> ADP + L-Arginine phosphate (R00554, EC 2.7.3.3). Catalysed by arginine kinase: 118505532, 118512798.
- L-Arginine => N(omega)-Hydroxyarginine. L-Arginine + Oxygen + NADPH + H+ <=> N(omega)-Hydroxyarginine + NADP+ + H2O (R00558, EC 1.14.13.39). Catalysed by nitric-oxide synthase, brain: Nos (118512972).
- N(omega)-Hydroxyarginine => Nitric oxide. NADPH + 2 N(omega)-Hydroxyarginine + 2 Oxygen + H+ <=> NADP+ + 2 Nitric oxide + 2 L-Citrulline + 2 H2O (R00111, EC 1.14.13.39). Catalysed by nitric-oxide synthase, brain: Nos.
- 4-Aminobutanoate => Homocarnosine. Homocarnosine + H2O <=> 4-Aminobutanoate + L-Histidine (R01992, EC 3.4.13.18). Catalysed by cytosolic nonspecific dipeptidase: Cndp2 (118512085).
- 4-Aminobutyraldehyde => 4-Aminobutanoate. 4-Aminobutyraldehyde + NADP+ + H2O <=> 4-Aminobutanoate + NADPH + H+ (R01986, EC 1.2.1.3). Catalysed by aldehyde dehydrogenase (NAD+): 118504718, Aldh, 118512037; aldehyde dehydrogenase family 7 member A1: Aldh7A1.
- 4-Aminobutyraldehyde => 4-Aminobutanoate. 4-Aminobutyraldehyde + NAD+ + H2O <=> 4-Aminobutanoate + NADH + H+ (R02549, EC 1.2.1.3). Catalysed by aldehyde dehydrogenase (NAD+): 118504718, Aldh, 118512037; aldehyde dehydrogenase family 7 member A1: Aldh7A1.
- S-Adenosylmethioninamine + Spermidine => Spermine. S-Adenosylmethioninamine + Spermidine <=> 5'-Methylthioadenosine + Spermine (R02869, EC 2.5.1.22). Catalysed by spermine synthase: Sms (118509365).
- L-Glutamate 5-semialdehyde => L-Glutamate. L-Glutamate 5-semialdehyde + NAD+ + H2O <=> L-Glutamate + NADH + H+ (R00245, EC 1.2.1.88). Catalysed by 1-pyrroline-5-carboxylate dehydrogenase: P5CDh1.
- (S)-1-Pyrroline-5-carboxylate => L-Glutamate. (S)-1-Pyrroline-5-carboxylate + NAD+ + 2 H2O <=> L-Glutamate + NADH + H+ (R00707, EC 1.2.1.88). Catalysed by 1-pyrroline-5-carboxylate dehydrogenase: P5CDh1.
- L-Proline => Hydroxyproline. L-Proline + 2-Oxoglutarate + Oxygen <=> Hydroxyproline + Succinate + CO2 (R01252, EC 1.14.11.2). Catalysed by prolyl 4-hydroxylase: 118502616, 118505233, 118507835, 118512474.
- L-1-Pyrroline-3-hydroxy-5-carboxylate => Hydroxyproline. Hydroxyproline + NAD+ <=> L-1-Pyrroline-3-hydroxy-5-carboxylate + NADH + H+ (R03291, EC 1.5.1.2). Catalysed by pyrroline-5-carboxylate reductase: P5cr, P5cr-2.
- L-1-Pyrroline-3-hydroxy-5-carboxylate => Hydroxyproline. Hydroxyproline + NADP+ <=> L-1-Pyrroline-3-hydroxy-5-carboxylate + NADPH + H+ (R03293, EC 1.5.1.2). Catalysed by pyrroline-5-carboxylate reductase: P5cr, P5cr-2.
- L-4-Hydroxyglutamate semialdehyde => L-erythro-4-Hydroxyglutamate. L-erythro-4-Hydroxyglutamate + NADH + H+ <=> L-4-Hydroxyglutamate semialdehyde + NAD+ + H2O (R05051, EC 1.2.1.88). Catalysed by 1-pyrroline-5-carboxylate dehydrogenase: P5CDh1.
- L-erythro-4-Hydroxyglutamate => (4R)-4-Hydroxy-2-oxoglutarate. L-erythro-4-Hydroxyglutamate + 2-Oxoglutarate <=> (4R)-4-Hydroxy-2-oxoglutarate + L-Glutamate (R05052, EC 2.6.1.1). Catalysed by aspartate aminotransferase, cytoplasmic: Got1 (118502961); aspartate aminotransferase, mitochondrial: Got2 (118511576).
- L-1-Pyrroline-3-hydroxy-5-carboxylate => L-erythro-4-Hydroxyglutamate. L-1-Pyrroline-3-hydroxy-5-carboxylate + NAD+ + 2 H2O <=> L-erythro-4-Hydroxyglutamate + NADH + H+ (R04444, EC 1.2.1.88). Catalysed by 1-pyrroline-5-carboxylate dehydrogenase: P5CDh1.
- L-1-Pyrroline-3-hydroxy-5-carboxylate => L-erythro-4-Hydroxyglutamate. L-1-Pyrroline-3-hydroxy-5-carboxylate + NADP+ + 2 H2O <=> L-erythro-4-Hydroxyglutamate + NADPH + H+ (R04445, EC 1.2.1.88). Catalysed by 1-pyrroline-5-carboxylate dehydrogenase: P5CDh1.
- D-Proline => 1-Pyrroline-2-carboxylate. D-Proline + Oxygen <=> 1-Pyrroline-2-carboxylate + Hydrogen peroxide (R02894, EC 1.4.3.3). Catalysed by D-amino-acid oxidase: 118505292, 118517184, Daao2 (118517591).
- Peptide => L-Proline. Peptide + H2O <=> L-Proline + Peptide (R00135, EC 3.4.11.5). Catalysed by cytosol aminopeptidase: 118502407, 118506563, 118514097, 118516394.

## Modules complete in this genome
- Polyamine biosynthesis, arginine => ornithine => putrescine (M00134)
- Proline biosynthesis, glutamate => proline (M00015)
- Proline degradation, proline => glutamate (M00970)
- Proline metabolism (M00972)
